A KEGG organism pathway
Organism: Caenorhabditis briggsae (nematode) (Eukaryotes > Animals > other Ecdysozoa > Nematodes)
Genes are placed on KEGG's reference pathway by orthology. The organism may not use every step.

[Reaction sequence 1]
1) L-Tryptophan => L-Formylkynurenine. L-Tryptophan + Oxygen <=> L-Formylkynurenine (R00678, EC 1.13.11.11). Catalysed by tryptophan 2,3-dioxygenase: CBG_09046.
2) L-Formylkynurenine => L-Kynurenine. L-Formylkynurenine + H2O <=> Formate + L-Kynurenine (R01959, EC 3.5.1.9). Catalysed by arylformamidase: CBG_05817.
3) L-Kynurenine => 3-Hydroxy-L-kynurenine. L-Kynurenine + Oxygen + NADPH + H+ <=> 3-Hydroxy-L-kynurenine + NADP+ + H2O (R01960, EC 1.14.13.9). Catalysed by kynurenine 3-monooxygenase: CBG_23368.
4) 3-Hydroxy-L-kynurenine => 3-Hydroxyanthranilate. 3-Hydroxy-L-kynurenine + H2O <=> 3-Hydroxyanthranilate + L-Alanine (R02668, EC 3.7.1.3). Catalysed by kynureninase: CBG_14833.
5) 3-Hydroxyanthranilate => 2-Amino-3-carboxymuconate semialdehyde. 3-Hydroxyanthranilate + Oxygen <=> 2-Amino-3-carboxymuconate semialdehyde (R02665, EC 1.13.11.6). Catalysed by 3-hydroxyanthranilate 3,4-dioxygenase: Cbr-haao-1 (CBG_19288).
6) 2-Amino-3-carboxymuconate semialdehyde => 2-Aminomuconate semialdehyde. 2-Amino-3-carboxymuconate semialdehyde <=> 2-Aminomuconate semialdehyde + CO2 (R04323, EC 4.1.1.45). Catalysed by aminocarboxymuconate-semialdehyde decarboxylase: CBG_11728.
7) 2-Aminomuconate semialdehyde => 2-Aminomuconate. 2-Aminomuconate semialdehyde + NAD+ + H2O <=> 2-Aminomuconate + H+ + NADH (R03889, EC 1.2.1.32). Catalysed by aminomuconate-semialdehyde dehydrogenase: Cbr-alh-10 (CBG_10981).

[Reaction sequence 2 (genes listed for only part of it)]
1) L-Tryptophan => 5-Hydroxy-L-tryptophan. Tetrahydrobiopterin + L-Tryptophan + Oxygen <=> 5-Hydroxy-L-tryptophan + Dihydrobiopterin + H2O (R01814, EC 1.14.16.4). Catalysed by tryptophan 5-monooxygenase: Cbr-tph-1 (CBG_12991).
2) 5-Hydroxy-L-tryptophan => Serotonin. 5-Hydroxy-L-tryptophan <=> Serotonin + CO2 (R02701, EC 4.1.1.28). Catalysed by aromatic-L-amino-acid/L-tryptophan decarboxylase: Cbr-bas-1 (CBG_08967).
3) Serotonin => N-Acetylserotonin. Reaction R02911. No gene is listed for this step.
4) N-Acetylserotonin => Melatonin. Reaction R03130. No gene is listed for this step.

[Further reactions]
* L-Tryptophan => Tryptamine. L-Tryptophan <=> Tryptamine + CO2 (R00685, EC 4.1.1.105, 4.1.1.28). Catalysed by aromatic-L-amino-acid/L-tryptophan decarboxylase: Cbr-bas-1.
* 3-Hydroxyanthranilate => Cinnavalininate. 2 3-Hydroxyanthranilate + 4 Oxygen <=> Cinnavalininate + 2 Superoxide + 2 Hydrogen peroxide + 2 H+ (R02670, EC 1.11.1.6). Catalysed by catalase: Cbr-ctl-3 (CBG_20805), Cbr-ctl-2 (CBG_20807).
* Indole-3-acetaldehyde => Indole-3-acetate. Indole-3-acetaldehyde + NAD+ + H2O <=> Indole-3-acetate + NADH + H+ (R02678, EC 1.2.1.3). Catalysed by aldehyde dehydrogenase (NAD+): Cbr-alh-4 (CBG_18932), Cbr-alh-1 (CBG_23008); aldehyde dehydrogenase family 9 member A1: Cbr-alh-12 (CBG_09190), Cbr-alh-11 (CBG_15207); aldehyde dehydrogenase family 7 member A1: Cbr-alh-9 (CBG_09070).
* 3-Indoleacetonitrile => Indole-3-acetate. 3-Indoleacetonitrile + 2 H2O <=> Indole-3-acetate + Ammonia (R03093, EC 3.5.5.1). Catalysed by nitrilase: Cbr-nit-1 (CBG_03597).
* L-Formylkynurenine => Formylanthranilate. L-Formylkynurenine + H2O <=> Formylanthranilate + L-Alanine (R03936, EC 3.7.1.3). Catalysed by kynureninase: CBG_14833.
* Formylanthranilate => Anthranilate. Formylanthranilate + H2O <=> Formate + Anthranilate (R00988, EC 3.5.1.9). Catalysed by arylformamidase: CBG_05817.
* L-Kynurenine => Anthranilate. L-Kynurenine + H2O <=> Anthranilate + L-Alanine (R00987, EC 3.7.1.3). Catalysed by kynureninase: CBG_14833.
* L-Kynurenine => 4-(2-Aminophenyl)-2,4-dioxobutanoate. L-Kynurenine + 2-Oxoglutarate <=> 4-(2-Aminophenyl)-2,4-dioxobutanoate + L-Glutamate (R01956, EC 2.6.1.7). Catalysed by kynurenine---oxoglutarate transaminase / cysteine-S-conjugate beta-lyase / glutamine---phenylpyruvate transaminase: Cbr-nkat-3 (CBG_07704), CBG_10206, CBG_10259.
* 3-Hydroxy-L-kynurenine => 4-(2-Amino-3-hydroxyphenyl)-2,4-dioxobutanoate. 3-Hydroxy-L-kynurenine + 2-Oxoglutarate <=> 4-(2-Amino-3-hydroxyphenyl)-2,4-dioxobutanoate + L-Glutamate (R04171, EC 2.6.1.7). Catalysed by kynurenine---oxoglutarate transaminase / cysteine-S-conjugate beta-lyase / glutamine---phenylpyruvate transaminase: Cbr-nkat-3, CBG_10206, CBG_10259.
* 2-Oxoadipate => Glutaryl-CoA. 2-Oxoadipate + CoA + NAD+ <=> Glutaryl-CoA + CO2 + NADH + H+ (R01933, EC 1.2.1.-). Catalysed by dihydrolipoyl dehydrogenase: Cbr-dld-1 (CBG_21577); 2-oxoglutarate dehydrogenase E2 component (dihydrolipoamide succinyltransferase): Cbr-dlst-1 (CBG_19001); 2-oxoadipate dehydrogenase E1 component: CBG_23406.
* Glutaryl-CoA => Crotonoyl-CoA. Glutaryl-CoA + Electron-transferring flavoprotein <=> Crotonoyl-CoA + Reduced electron-transferring flavoprotein + CO2 (R02488, EC 1.3.8.6). Catalysed by glutaryl-CoA dehydrogenase: CBG_02861.
* Crotonoyl-CoA => (S)-3-Hydroxybutanoyl-CoA. (S)-3-Hydroxybutanoyl-CoA <=> Crotonoyl-CoA + H2O (R03026, EC 4.2.1.17). Catalysed by enoyl-CoA hydratase: Cbr-ech-7 (CBG_08743), CBG_09979, Cbr-ech-6 (CBG_10003); enoyl-CoA hydratase / long-chain 3-hydroxyacyl-CoA dehydrogenase: CBG_12562.
* (S)-3-Hydroxybutanoyl-CoA => Acetoacetyl-CoA. (S)-3-Hydroxybutanoyl-CoA + NAD+ <=> Acetoacetyl-CoA + NADH + H+ (R01975, EC 1.1.1.35). Catalysed by 3-hydroxyacyl-CoA dehydrogenase: Cbr-ech-8 (CBG_03387), Cbr-ech-9 (CBG_03388), Cbr-hacd-1 (CBG_06566), CBG_10094, CBG_16139.
* Acetoacetyl-CoA => Acetyl-CoA. 2 Acetyl-CoA <=> CoA + Acetoacetyl-CoA (R00238, EC 2.3.1.9). Catalysed by acetyl-CoA C-acetyltransferase: CBG_24740, Cbr-kat-1 (CBG_24741).
* 5-Hydroxy-N-formylkynurenine => 5-Hydroxykynurenine. 5-Hydroxy-N-formylkynurenine + H2O <=> 5-Hydroxykynurenine + Formate (R04911, EC 3.5.1.9). Catalysed by arylformamidase: CBG_05817.
* 5-Hydroxykynurenine => 5-Hydroxykynurenamine. 5-Hydroxykynurenamine + CO2 <=> 5-Hydroxykynurenine (R04909, EC 4.1.1.28). Catalysed by aromatic-L-amino-acid/L-tryptophan decarboxylase: Cbr-bas-1.
* 5-Hydroxyindoleacetaldehyde => 5-Hydroxyindoleacetate. 5-Hydroxyindoleacetaldehyde + NAD+ + H2O <=> 5-Hydroxyindoleacetate + H+ + NADH (R04903, EC 1.2.1.3). Catalysed by aldehyde dehydrogenase (NAD+): Cbr-alh-4, Cbr-alh-1; aldehyde dehydrogenase family 9 member A1: Cbr-alh-12, Cbr-alh-11; aldehyde dehydrogenase family 7 member A1: Cbr-alh-9.
* 5-Hydroxyindoleacetaldehyde => 5-Hydroxyindoleacetate. 5-Hydroxyindoleacetaldehyde + Oxygen + H2O <=> 5-Hydroxyindoleacetate + Hydrogen peroxide (R04904, EC 1.2.3.1). Catalysed by aldehyde oxidase: CBG_19218, CBG_19219.

The pathway described above: Tryptophan metabolism - Caenorhabditis briggsae (nematode)
KEGG pathway cbr00380
Class: Metabolism > Amino acid metabolism

[Modules complete in this genome]
* Tryptophan metabolism, tryptophan => kynurenine => 2-aminomuconate (M00038)
